Phospholipid metabolism in Sphingomonas naasensis

Class: Lipid metabolism. Proteins placed by automatic annotation (unreviewed entries).

Member: acyl phosphate:glycerol-3-phosphate acyltransferase (EC 2.3.1.275). Genes: plsY (E5A74_10935, A0A4S1WKH7)
  an acyl phosphate + sn-glycerol 3-phosphate = a 1-acyl-sn-glycero-3-phosphate + phosphate [RHEA:34075]
Member: phosphate acyltransferase (EC 2.3.1.274). Genes: plsX (E5A74_17800, A0A4S1WBH2)
  a fatty acyl-[ACP] + phosphate = an acyl phosphate + holo-[ACP] [RHEA:42292]
